Organism: Adlercreutzia caecimuris B7. Proteins placed by automatic annotation (unreviewed entries).

Member: glycerol-3-phosphate dehydrogenase [NAD(P)(+)] (EC 1.1.1.94); glycerol-3-phosphate dehydrogenase (NAD(+)) (EC 1.1.1.8). Genes: gpsA (C811_00312, R9L0I5)
  sn-glycerol 3-phosphate + NAD(+) = dihydroxyacetone phosphate + NADH + H(+) [RHEA:11092]
  sn-glycerol 3-phosphate + NADP(+) = dihydroxyacetone phosphate + NADPH + H(+) [RHEA:11096]

Pathway: glycerophospholipid metabolism (membrane lipid metabolism) in Adlercreutzia caecimuris B7.
